Organism: Acaryochloris thomasi RCC1774. Proteins placed by automatic annotation (unreviewed entries).

Sub-pathway: FMN from riboflavin (ATP route)
Step 1 of 1: riboflavin kinase (EC 2.7.1.26); FAD synthase (EC 2.7.7.2). Genes: ribF_1 (C1752_00341, A0A2W1K119)
  riboflavin + ATP = FMN + ADP + H(+) [RHEA:14357]
  FMN + ATP + H(+) = FAD + diphosphate [RHEA:17237]

Pathway: FMN biosynthesis (cofactor biosynthesis) in Acaryochloris thomasi RCC1774.
